Target: TCEAL8
Organism: Homo sapiens
Evidence: text mining, prediction, high-throughput screens or automatic expansion of pathway diagrams; not curated as such by hand
Identifier: Q8IYN2
Protein name: Transcription elongation factor A protein-like 8

Text-mined or predicted regulation:
Transcription factors without a cited paper, each regulates transcription of TCEAL8: CTCF, ETS1, FOXA1, GATA3, HNF4A [PAZAR, DoRothEA confidence D]

Intercellular roles and location: intracellular